Pathway: Cobalamin transport and metabolism - Sphingomonas naphthae
KEGG pathway snap04980
Organism: Sphingomonas naphthae (Prokaryotes > Bacteria > Alphaproteobacteria > Sphingomonas)
The steps and any description are KEGG's general ones. This genome's genes are matched to them by orthology.
Class: Organismal Systems > Digestive system

## Interactions and regulation (reference wiring, genes placed by orthology)
- PQ455_17280 [MMAB] activates Cob(II)alamin by binding.
- Cobamide coenzyme activates scpA.

## Genes
- PQ455_17280: cob(I)yrinic acid a,c-diamide adenosyltransferase [K00798; EC 2.5.1.17]
- scpA (PQ455_01295): methylmalonyl-CoA mutase [K01847; EC 5.4.99.2]
- PQ455_03150: homocysteine S-methyltransferase family protein [K00548; EC 2.1.1.13]
- metH (PQ455_03155): methionine synthase [K00548; EC 2.1.1.13]
